A KEGG organism pathway
Organism: Jeotgalicoccus sp. ATCC 8456 (Prokaryotes > Bacteria > Bacilli > Jeotgalicoccus)
Derived from the reference map by orthology, which does not show that the pathway is active here.

Reaction sequence 1:
(1) UMP <=> UDP. ATP + UMP <=> ADP + UDP (R00158, EC 2.7.4.22). Catalysed by uridylate kinase: JEM45_03615.
(2) UDP <=> UTP. ATP + UDP <=> ADP + UTP (R00156, EC 2.7.4.6). Catalysed by nucleoside-diphosphate kinase: ndk (JEM45_01945).
(3) UTP => CTP. ATP + UTP + Ammonia <=> ADP + Orthophosphate + CTP (R00571, EC 6.3.4.2). Catalysed by CTP synthase: JEM45_09555. Alternatively: ATP + UTP + L-Glutamine + H2O <=> ADP + Orthophosphate + CTP + L-Glutamate (R00573, EC 6.3.4.2). Catalysed by CTP synthase: JEM45_09555.
(4) CTP <=> CDP. ATP + CDP <=> ADP + CTP (R00570, EC 2.7.4.6). Catalysed by nucleoside-diphosphate kinase: ndk.

Reaction sequence 2:
(1) ADP => dADP. dADP + Thioredoxin disulfide + H2O <=> Thioredoxin + ADP (R02017, EC 1.17.4.1). Catalysed by ribonucleoside-diphosphate reductase alpha chain: nrdE (JEM45_05310); ribonucleoside-diphosphate reductase beta chain: nrdF (JEM45_05305).
(2) dADP => dATP. ATP + dADP <=> ADP + dATP (R01137, EC 2.7.4.6). Catalysed by nucleoside-diphosphate kinase: ndk.
(3) New starting compound: GDP => dGDP. dGDP + Thioredoxin disulfide + H2O <=> GDP + Thioredoxin (R02019, EC 1.17.4.1). Catalysed by ribonucleoside-diphosphate reductase alpha chain: nrdE; ribonucleoside-diphosphate reductase beta chain: nrdF.
(4) dGDP => dGTP. ATP + dGDP <=> ADP + dGTP (R01857, EC 2.7.4.6). Catalysed by nucleoside-diphosphate kinase: ndk.
(5) New starting compound: CDP => dCDP. dCDP + Thioredoxin disulfide + H2O <=> Thioredoxin + CDP (R02024, EC 1.17.4.1). Catalysed by ribonucleoside-diphosphate reductase alpha chain: nrdE; ribonucleoside-diphosphate reductase beta chain: nrdF.
(6) dCDP <=> dCTP. ATP + dCDP <=> ADP + dCTP (R02326, EC 2.7.4.6). Catalysed by nucleoside-diphosphate kinase: ndk.
(7) New starting compound: UDP => dUDP. dUDP + Thioredoxin disulfide + H2O <=> Thioredoxin + UDP (R02018, EC 1.17.4.1). Catalysed by ribonucleoside-diphosphate reductase alpha chain: nrdE; ribonucleoside-diphosphate reductase beta chain: nrdF.
(8) dUDP <=> dUTP. ATP + dUDP <=> ADP + dUTP (R02331, EC 2.7.4.6). Catalysed by nucleoside-diphosphate kinase: ndk.

Reaction sequence 3 (genes listed for only part of it):
(1) L-Glutamine => Carbamoyl phosphate. Reaction R00575. No gene is listed for this step.
(2) Carbamoyl phosphate => N-Carbamoyl-L-aspartate. Carbamoyl phosphate + L-Aspartate <=> Orthophosphate + N-Carbamoyl-L-aspartate (R01397, EC 2.1.3.2). Catalysed by aspartate carbamoyltransferase catalytic subunit: JEM45_03895.
(3) N-Carbamoyl-L-aspartate <=> (S)-Dihydroorotate. (S)-Dihydroorotate + H2O <=> N-Carbamoyl-L-aspartate (R01993, EC 3.5.2.3). Catalysed by dihydroorotase: JEM45_03890.
(4) (S)-Dihydroorotate <=> Orotate. (S)-Dihydroorotate + NAD+ <=> Orotate + H+ + NADH (R01869, EC 1.3.1.14). Catalysed by dihydroorotate dehydrogenase electron transfer subunit: JEM45_03885; dihydroorotate dehydrogenase (NAD+) catalytic subunit: JEM45_03880.
(5) Orotate + 5-Phospho-alpha-D-ribose 1-diphosphate <=> Orotidine 5'-phosphate. Orotidine 5'-phosphate + Diphosphate <=> Orotate + 5-Phospho-alpha-D-ribose 1-diphosphate (R01870, EC 2.4.2.10). Catalysed by orotate phosphoribosyltransferase: pyrE (JEM45_03870).
(6) Orotidine 5'-phosphate => UMP. Orotidine 5'-phosphate <=> UMP + CO2 (R00965, EC 4.1.1.23). Catalysed by orotidine-5'-phosphate decarboxylase: pyrF (JEM45_03875).

Reaction sequence 4 (genes listed for only part of it):
(1) UDP => dUDP. Reaction R02018 (nrdE, nrdF), as in step 7 of reaction sequence 2.
(2) dUDP <=> dUTP. Reaction R02331 (ndk), as in step 8 of reaction sequence 2.
(3) dUTP => dUMP. Reaction R02100. No gene is listed for this step.
(4) dUMP => dTMP. dUMP + 5,10-Methylenetetrahydrofolate <=> Dihydrofolate + dTMP (R02101, EC 2.1.1.45). Catalysed by thymidylate synthase: JEM45_01780.
(5) dTMP => dTDP. ATP + dTMP <=> ADP + dTDP (R02094, EC 2.7.4.9). Catalysed by dTMP kinase: JEM45_08450.
(6) dTDP <=> dTTP. ATP + dTDP <=> ADP + dTTP (R02093, EC 2.7.4.6). Catalysed by nucleoside-diphosphate kinase: ndk.

Reaction sequence 5 (genes listed for only part of it):
(1) Uracil <=> 5,6-Dihydrouracil. Reaction R00978 or R00977. No gene is listed for this step.
(2) 5,6-Dihydrouracil <=> 3-Ureidopropionate. 5,6-Dihydrouracil + H2O <=> 3-Ureidopropionate (R02269, EC 3.5.2.2). Catalysed by dihydropyrimidinase: hydA (JEM45_05525).
(3) 3-Ureidopropionate => beta-Alanine. 3-Ureidopropionate + H2O <=> beta-Alanine + CO2 + Ammonia (R00905, EC 3.5.1.6). Catalysed by beta-ureidopropionase / N-carbamoyl-L-amino-acid hydrolase: JEM45_00645, JEM45_06975.
(4) New starting compound: Thymine <=> (R)-5,6-Dihydrothymine. Reaction R01415 or R11026. No gene is listed for this step.
(5) (R)-5,6-Dihydrothymine <=> (R)-3-Ureidoisobutyrate. (R)-5,6-Dihydrothymine + H2O <=> (R)-3-Ureidoisobutyrate (R03055, EC 3.5.2.2). Catalysed by dihydropyrimidinase: hydA.
(6) (R)-3-Ureidoisobutyrate => (R)-3-Amino-2-methylpropanoate. (R)-3-Ureidoisobutyrate + H2O <=> (R)-3-Amino-2-methylpropanoate + CO2 + Ammonia (R04666, EC 3.5.1.6). Catalysed by beta-ureidopropionase / N-carbamoyl-L-amino-acid hydrolase: JEM45_00645, JEM45_06975.

Further reactions:
  Uracil => UMP. UMP + Diphosphate <=> Uracil + 5-Phospho-alpha-D-ribose 1-diphosphate (R00966, EC 2.4.2.9). Catalysed by uracil phosphoribosyltransferase: upp (JEM45_09615); pyrimidine operon attenuation protein / uracil phosphoribosyltransferase: pyrR (JEM45_03905).
  Uridine => UMP. ATP + Uridine <=> ADP + UMP (R00964, EC 2.7.1.48). Catalysed by uridine kinase: udk (JEM45_02620).
  Uracil <=> Pseudouridine 5'-phosphate. Uracil + D-Ribose 5-phosphate <=> Pseudouridine 5'-phosphate + H2O (R01055, EC 4.2.1.70). Catalysed by pseudouridylate synthase: JEM45_00215.
  Uridine => UMP. UTP + Uridine <=> UDP + UMP (R00967). Catalysed by uridine kinase: udk.
  Uridine => UMP. GTP + Uridine <=> GDP + UMP (R00968, EC 2.7.1.48). Catalysed by uridine kinase: udk.
  Uridine => UMP. ITP + Uridine <=> IDP + UMP (R00970). Catalysed by uridine kinase: udk.
  Uridine <=> Uracil. Uridine + Orthophosphate <=> Uracil + alpha-D-Ribose 1-phosphate (R01876, EC 2.4.2.2). Catalysed by pyrimidine-nucleoside phosphorylase: JEM45_06060.
  Uridine => UMP. dGTP + Uridine <=> dGDP + UMP (R01880). Catalysed by uridine kinase: udk.
  Uridine => UMP. dTTP + Uridine <=> dTDP + UMP (R02097). Catalysed by uridine kinase: udk.
  Uridine => UMP. dCTP + Uridine <=> dCDP + UMP (R02327). Catalysed by uridine kinase: udk.
  Uridine => UMP. dUTP + Uridine <=> dUDP + UMP (R02332). Catalysed by uridine kinase: udk.
  dUMP => dUDP. ATP + dUMP <=> ADP + dUDP (R02098, EC 2.7.4.9). Catalysed by dTMP kinase: JEM45_08450.
  Deoxyuridine => dUMP. ATP + Deoxyuridine <=> ADP + dUMP (R02099, EC 2.7.1.21). Catalysed by thymidine kinase: JEM45_06910.
  Deoxyuridine <=> Uracil. Deoxyuridine + Orthophosphate <=> Uracil + 2-Deoxy-D-ribose 1-phosphate (R02484, EC 2.4.2.2). Catalysed by pyrimidine-nucleoside phosphorylase: JEM45_06060.
  Thymidine => dTMP. ATP + Thymidine <=> ADP + dTMP (R01567, EC 2.7.1.21). Catalysed by thymidine kinase: JEM45_06910.
  Thymidine <=> Thymine + 2-Deoxy-D-ribose 1-phosphate. Thymidine + Orthophosphate <=> Thymine + 2-Deoxy-D-ribose 1-phosphate (R01570, EC 2.4.2.2). Catalysed by pyrimidine-nucleoside phosphorylase: JEM45_06060.
  dTTP => dTMP. dTTP + H2O <=> dTMP + Diphosphate (R11323, EC 3.6.1.-). Catalysed by nucleoside triphosphate pyrophosphatase: maf (JEM45_00260).
  UTP => UMP. UTP + H2O <=> UMP + Diphosphate (R00662, EC 3.6.1.-). Catalysed by nucleoside triphosphate pyrophosphatase: maf.
  CTP => CMP. CTP + H2O <=> CMP + Diphosphate (R00515, EC 3.6.1.-). Catalysed by nucleoside triphosphate pyrophosphatase: maf.
  Cytosine => Uracil. Cytosine + H2O <=> Uracil + Ammonia (R00974, EC 3.5.4.1). Catalysed by cytosine/creatinine deaminase: JEM45_08145.
  Cytosine <=> Cytidine. Cytidine + Orthophosphate <=> Cytosine + alpha-D-Ribose 1-phosphate (R02296, EC 2.4.2.2). Catalysed by pyrimidine-nucleoside phosphorylase: JEM45_06060.
  Cytidine => CMP. ATP + Cytidine <=> ADP + CMP (R00513, EC 2.7.1.48). Catalysed by uridine kinase: udk.
  Cytidine => CMP. UTP + Cytidine <=> UDP + CMP (R00516). Catalysed by uridine kinase: udk.
  CMP <=> CDP. ATP + CMP <=> ADP + CDP (R00512, EC 2.7.4.25). Catalysed by CMP/dCMP kinase: JEM45_02000.
  dCMP => dUMP. dCMP + H2O <=> dUMP + Ammonia (R01663, EC 3.5.4.12). Catalysed by dCMP deaminase: JEM45_02560.
  dCMP <=> dCDP. ATP + dCMP <=> ADP + dCDP (R01665, EC 2.7.4.25). Catalysed by CMP/dCMP kinase: JEM45_02000.
  2'-Deoxy-5-hydroxymethylcytidine-5'-diphosphate => 2'-Deoxy-5-hydroxymethylcytidine-5'-triphosphate. 2'-Deoxy-5-hydroxymethylcytidine-5'-diphosphate + ATP <=> 2'-Deoxy-5-hydroxymethylcytidine-5'-triphosphate + ADP (R00139, EC 2.7.4.6). Catalysed by nucleoside-diphosphate kinase: ndk.
  Deoxycytidine => Deoxyuridine. Deoxycytidine + H2O <=> Deoxyuridine + Ammonia (R02485, EC 3.5.4.5). Catalysed by cytidine deaminase: cdd (JEM45_02455).
  Cytidine => CMP. GTP + Cytidine <=> GDP + CMP (R00517, EC 2.7.1.48). Catalysed by uridine kinase: udk.
  Cytidine => CMP. dATP + Cytidine <=> dADP + CMP (R01548). Catalysed by uridine kinase: udk.
  Cytidine => Uridine. Cytidine + H2O <=> Uridine + Ammonia (R01878, EC 3.5.4.5). Catalysed by cytidine deaminase: cdd.
  Cytidine => CMP. dGTP + Cytidine <=> dGDP + CMP (R02091). Catalysed by uridine kinase: udk.
  Cytidine => CMP. dCTP + Cytidine <=> dCDP + CMP (R02371). Catalysed by uridine kinase: udk.
  Cytidine => CMP. dUTP + Cytidine <=> dUDP + CMP (R02372). Catalysed by uridine kinase: udk.
  5-Methylcytosine => Thymine. 5-Methylcytosine + H2O <=> Thymine + Ammonia (R01411, EC 3.5.4.1). Catalysed by cytosine/creatinine deaminase: JEM45_08145.
  2',3'-Cyclic UMP => 3'-UMP. 2',3'-Cyclic UMP + H2O <=> 3'-UMP (R03538, EC 3.1.4.16). Catalysed by 2',3'-cyclic-nucleotide 2'-phosphodiesterase / 3'-nucleotidase: JEM45_10670; 2',3'-cyclic-nucleotide 2'-phosphodiesterase: JEM45_03470.
  3'-UMP => Uridine. 3'-UMP + H2O <=> Uridine + Orthophosphate (R01877, EC 3.1.3.6). Catalysed by 2',3'-cyclic-nucleotide 2'-phosphodiesterase / 3'-nucleotidase: JEM45_10670.
  2',3'-Cyclic CMP => 3'-CMP. 2',3'-Cyclic CMP + H2O <=> 3'-CMP (R03929, EC 3.1.4.16). Catalysed by 2',3'-cyclic-nucleotide 2'-phosphodiesterase / 3'-nucleotidase: JEM45_10670; 2',3'-cyclic-nucleotide 2'-phosphodiesterase: JEM45_03470.
  3'-CMP => Cytidine. 3'-CMP + H2O <=> Cytidine + Orthophosphate (R02370, EC 3.1.3.6). Catalysed by 2',3'-cyclic-nucleotide 2'-phosphodiesterase / 3'-nucleotidase: JEM45_10670.

Name of this pathway: Pyrimidine metabolism - Jeotgalicoccus sp. ATCC 8456
KEGG pathway jea00240
Class: Metabolism > Nucleotide metabolism

Modules complete in this genome:
  Pyrimidine ribonucleotide biosynthesis, UMP => UDP/UTP,CDP/CTP (M00052)
  Deoxyribonucleotide biosynthesis, ADP/GDP/CDP/UDP => dATP/dGTP/dCTP/dUTP (M00053)
